Organism: Fervidicola ferrireducens. Proteins placed by automatic annotation (unreviewed entries).

Sub-pathway: L-methionine from S-methyl-5-thio-alpha-D-ribose 1-phosphate
Step 1 of 6: S-methyl-5-thioribose-1-phosphate isomerase (EC 5.3.1.23). Genes: mtnA (AN618_20060, A0A140L3R3)
  5-(methylsulfanyl)-alpha-D-ribose 1-phosphate = 5-(methylsulfanyl)-D-ribulose 1-phosphate [RHEA:19989]

Not placed at a step:
Other members. Genes: mtnN_2 (AN618_22890, A0A140L1S0)

Pathway: L-methionine biosynthesis via salvage pathway (amino-acid biosynthesis) in Fervidicola ferrireducens.
